Anaplerotic Reactions in Saccharopolyspora spinosa NRRL 18395
Subsystem of EMBL GEMs Saccharopolyspora spinosa NRRL 18395, a genome-scale metabolic model of Saccharopolyspora spinosa NRRL 18395. It holds 7 reactions and 8 genes.
The model file names no subsystems; reactions are grouped by the subsystem or pathway that their identifiers have in BiGG, VMH, KEGG or MetaCyc, so a group may be only a fragment of its pathway.

1. Isocitrate lyase (ICL), EC 4.1.3.1
   Isocitrate => Glyoxylate + Succinate  (cytosol)
   Genes: WP_010695733.1

2. Malate synthase (MALS), EC 2.3.3.9
   Acetyl-CoA + Glyoxylate + H2O => CoA + H+ + L-Malate  (cytosol)
   Genes: WP_010316153.1

3. Malic enzyme (NAD) (ME1), EC 1.1.1.39
   L-Malate + NAD+ => CO2 + NADH + Pyruvate  (cytosol)
   Genes: WP_010304827.1

4. Malic enzyme (NADP) (ME2), EC 1.1.1.40
   L-Malate + NADP+ => CO2 + NADPH + Pyruvate  (cytosol)
   Genes: WP_010304827.1 or WP_010308600.1

5. Inorganic diphosphatase (PPA), EC 3.6.1.1
   H2O + Diphosphate => H+ + 2 Phosphate  (cytosol)
   Genes: WP_010308085.1 or WP_010316275.1 or WP_010316299.1

6. Inorganic triphosphatase (PPA2), EC 3.6.1.25
   H2O + Inorganic triphosphate => H+ + Phosphate + Diphosphate  (cytosol)
   Genes: WP_010316275.1

7. Phosphoenolpyruvate carboxykinase (PPCK), EC 4.1.1.49
   ATP + Oxaloacetate => ADP + CO2 + Phosphoenolpyruvate  (cytosol)
   Genes: WP_010313006.1

Genes: WP_010695733.1, WP_010316153.1, WP_010304827.1, WP_010308600.1, WP_010308085.1, WP_010316275.1, WP_010316299.1, WP_010313006.1